Organism: Photobacterium proteolyticum. Proteins placed by automatic annotation (unreviewed entries).

Sub-pathway: UDP from UMP (UMPK route)
Step 1 of 1: UMP kinase (EC 2.7.4.22). Genes: pyrH (BIT28_17515, A0A1Q9GW91)
  UMP + ATP = UDP + ADP [RHEA:24400]

Sub-pathway: CTP from UDP
Step 2 of 2: CTP synthase (glutamine hydrolyzing) (EC 6.3.4.2). Genes: pyrG (BIT28_28175, A0A1Q9GTT0)
  UTP + L-glutamine + ATP + H2O = CTP + L-glutamate + ADP + phosphate + 2 H(+) [RHEA:26426]
  UTP + NH4(+) + ATP = CTP + ADP + phosphate + 2 H(+) [RHEA:16597]
  L-glutamine + H2O = L-glutamate + NH4(+) [RHEA:15889]

Pathway: CTP biosynthesis via de novo pathway (pyrimidine metabolism) in Photobacterium proteolyticum.
